A KEGG organism pathway
Organism: Flagellimonas cixiensis (Prokaryotes > Bacteria > Bacteroidota > Flagellimonas)
Projected from a reference pathway through KEGG orthologs, so not all of it need apply to this organism.
Only part of this genome's gene assignments is listed here.

Genes
mnmA (ABT310_11110): tRNA-uridine 2-sulfurtransferase [K00566; EC 2.8.1.13]
moaA (ABT310_14625): GTP 3',8-cyclase [K03639; EC 4.1.99.22]

The pathway described above: Sulfur relay system - Flagellimonas cixiensis
KEGG pathway fcx04122
Class: Genetic Information Processing > Folding, sorting and degradation
